NAD(+) biosynthesis in Streptomyces davaonensis JCM 4913

Class: Cofactor biosynthesis. Proteins placed by automatic annotation (unreviewed entries).

Sub-pathway: iminoaspartate from L-aspartate (oxidase route)
Step 1 of 1: L-aspartate oxidase (EC 1.4.3.16). Genes: nadB (BN159_4038, K4R5N6)
  L-aspartate + O2 = iminosuccinate + H2O2 [RHEA:25876]

Sub-pathway: nicotinate D-ribonucleotide from nicotinate
Step 1 of 1: nicotinate phosphoribosyltransferase (EC 6.3.4.21). Genes: pncB1 (BN159_5372, K4R0E1)
  5-phospho-alpha-D-ribose 1-diphosphate + nicotinate + ATP + H2O = nicotinate beta-D-ribonucleotide + ADP + phosphate + diphosphate [RHEA:36163]

Sub-pathway: quinolinate from L-kynurenine
Step 2 of 3: kynureninase (EC 3.7.1.3). Genes: kynU (BN159_4210, K4R7A5)
  3-hydroxy-L-kynurenine + H2O = 3-hydroxyanthranilate + L-alanine + H(+) [RHEA:25143]
  L-kynurenine + H2O = anthranilate + L-alanine + H(+) [RHEA:16813]

Sub-pathway: quinolinate from iminoaspartate
Step 1 of 1: quinolinate synthase (EC 2.5.1.72). Genes: nadA (BN159_6273, K4RBH5)
  iminosuccinate + dihydroxyacetone phosphate = quinolinate + phosphate + 2 H2O + H(+) [RHEA:25888]

Sub-pathway: nicotinate D-ribonucleotide from quinolinate
Step 1 of 1: nicotinate-nucleotide diphosphorylase (carboxylating) (EC 2.4.2.19). Genes: nadC (BN159_4037, K4QWH2)
  nicotinate beta-D-ribonucleotide + CO2 + diphosphate = quinolinate + 5-phospho-alpha-D-ribose 1-diphosphate + 2 H(+) [RHEA:12733]

Sub-pathway: deamido-NAD(+) from nicotinate D-ribonucleotide
Step 1 of 1: nicotinate-nucleotide adenylyltransferase (EC 2.7.7.18). Genes: nadD (BN159_5714, K4R9Q5)
  nicotinate beta-D-ribonucleotide + ATP + H(+) = deamido-NAD(+) + diphosphate [RHEA:22860]

Sub-pathway: NAD(+) from deamido-NAD(+) (L-Gln route)
Step 1 of 1: NAD(+) synthase (glutamine-hydrolyzing) (EC 6.3.5.1). Genes: nadE2 (BN159_6180, K4RCG9)
  deamido-NAD(+) + L-glutamine + ATP + H2O = L-glutamate + AMP + diphosphate + NAD(+) + H(+) [RHEA:24384]
